Lipoprotein biosynthesis (signal peptide cleavage) in Campylobacter armoricus

Class: Protein modification. Proteins placed by automatic annotation (unreviewed entries).

Other members. Genes: lspA (CARM_1641, A0A7L5HR14)
